A KEGG organism pathway
Organism: Pseudoblastomonas flavescens (Prokaryotes > Bacteria > Alphaproteobacteria > Pseudoblastomonas)
Projected from a reference pathway through KEGG orthologs, so not all of it need apply to this organism.

## Genes
mfd (QQW98_12885): transcription-repair coupling factor [K03723; EC 5.6.2.4]
QQW98_07945: excinuclease ABC subunit UvrA [K03701]
uvrA (QQW98_10100): excinuclease ABC subunit UvrA [K03701]
uvrB (QQW98_09455): excinuclease ABC subunit UvrB [K03702]
uvrC (QQW98_01255): excinuclease ABC subunit UvrC [K03703]
QQW98_10345: UvrD-helicase domain-containing protein [K03657; EC 5.6.2.4]
polA (QQW98_06055): DNA polymerase I [K02335; EC 2.7.7.7]
ligA (QQW98_10745): NAD-dependent DNA ligase LigA [K01972; EC 6.5.1.2]

This pathway is Nucleotide excision repair - Pseudoblastomonas flavescens.
KEGG pathway aflv03420
Class: Genetic Information Processing > Replication and repair

Nucleotide excision repair (NER) is a mechanism to recognize and repair bulky DNA damage caused by compounds, environmental carcinogens, and exposure to UV-light. In humans hereditary defects in the NER pathway are linked to at least three diseases: xeroderma pigmentosum (XP), Cockayne syndrome (CS), and trichothiodystrophy (TTD). The repair of damaged DNA involves at least 30 polypeptides within two different sub-pathways of NER known as transcription-coupled repair (TCR-NER) and global genome repair (GGR-NER). TCR refers to the expedited repair of lesions located in the actively transcribed strand of genes by RNA polymerase II (RNAP II). In GGR-NER the first step of damage recognition involves XPC-hHR23B complex together with XPE complex (in prokaryotes, uvrAB complex). The following steps of GGR-NER and TCR-NER are similar.
